Cytoskeleton organisation > microfilament network > actin-membrane compartment interaction > NET-type actin-membrane nexus protein families > actin-binding protein (NET4)
Brassica oleracea, MapMan bin assignment (PLAZA 5.0)

Identifier: 20.2.5.1.4
Parent bin: Cytoskeleton organisation > microfilament network > actin-membrane compartment interaction > NET-type actin-membrane nexus protein families

Genes assigned to this bin (6):
- BolC4t27446H
- BolC3t14392H
- BolC3t12808H
- BolC2t07457H
- BolC9t57876H
- BolC3t13887H
